Organism: Rhodovulum bhavnagarense. Proteins placed by automatic annotation (unreviewed entries).

Member: pyruvate, water dikinase (EC 2.7.9.2). Genes: EV663_101398 (A0A4R2RTB3)
  pyruvate + ATP + H2O = phosphoenolpyruvate + AMP + phosphate + 2 H(+) [RHEA:11364]
Member: glucose-6-phosphate isomerase (EC 5.3.1.9). Genes: pgi (EV663_101616, A0A4R2RKL0)
  alpha-D-glucose 6-phosphate = beta-D-fructose 6-phosphate [RHEA:11816]
Member: triose-phosphate isomerase (EC 5.3.1.1). Genes: tpiA (EV663_10325, A0A4R2RGI4)
  D-glyceraldehyde 3-phosphate = dihydroxyacetone phosphate [RHEA:18585]
Member: phosphoenolpyruvate carboxykinase (ATP) (EC 4.1.1.49). Genes: pckA (EV663_11617, A0A4R2R933)
  oxaloacetate + ATP = phosphoenolpyruvate + ADP + CO2 [RHEA:18617]
Member: pyruvate carboxylase (EC 6.4.1.1). Genes: EV663_102226 (A0A4R2RIR9)
  hydrogencarbonate + pyruvate + ATP = oxaloacetate + ADP + phosphate + H(+) [RHEA:20844]

Pathway: gluconeogenesis (carbohydrate biosynthesis) in Rhodovulum bhavnagarense.
